Glycolysis in Candidatus Reidiella endopervernicosa

Genome GCF_013343005.1 (Gammaproteobacteria); 11 of 18 orthologous groups present.

- Glk, Glucokinase (COG0837; EC 2.7.1.2): HUE57_RS06225 (WP_078484746.1, 332 aa)
  D-glucose + ATP = D-glucose 6-phosphate + ADP + H(+)
- Pgi, Glucose-6-phosphate isomerase (COG0166; EC 5.3.1.9): HUE57_RS08040 (WP_174673000.1, 545 aa)
  alpha-D-glucose 6-phosphate = beta-D-fructose 6-phosphate
- PfkA, 6-phosphofructokinase, ATP- or PPi-dependent (COG0205; EC 2.7.1.11;EC 2.7.1.90): HUE57_RS17995 (WP_078482670.1, 420 aa)
  beta-D-fructose 6-phosphate + ATP = beta-D-fructose 1,6-bisphosphate + ADP + H(+); beta-D-fructose 6-phosphate + diphosphate = beta-D-fructose 1,6-bisphosphate + phosphate + H(+)
- RbsK, 6-phosphofructokinase, ribokinase family (COG0524; EC 2.7.1.11): HUE57_RS06070 (WP_078484177.1, 310 aa), HUE57_RS18300 (WP_078484462.1, 292 aa)
  beta-D-fructose 6-phosphate + ATP = beta-D-fructose 1,6-bisphosphate + ADP + H(+)
- Fba, Fructose bisphosphate aldolase, class II (COG0191; EC 4.1.2.13): HUE57_RS00160 (WP_078482358.1, 354 aa), HUE57_RS04370 (WP_078484404.1, 385 aa)
  beta-D-fructose 1,6-bisphosphate = D-glyceraldehyde 3-phosphate + dihydroxyacetone phosphate
- TpiA, Triosephosphate isomerase (COG0149; EC 5.3.1.1): HUE57_RS09465 (WP_078482524.1, 250 aa)
  D-glyceraldehyde 3-phosphate = dihydroxyacetone phosphate
- GapA, Glyceraldehyde-3-phosphate dehydrogenase (COG0057; EC 1.2.1.12): HUE57_RS00175 (WP_078482361.1, 333 aa), HUE57_RS09825 (WP_078485060.1, 333 aa)
  D-glyceraldehyde 3-phosphate + phosphate + NAD(+) = (2R)-3-phospho-glyceroyl phosphate + NADH + H(+)
- Pgk, 3-phosphoglycerate kinase (COG0126; EC 2.7.2.3): HUE57_RS00170 (WP_078482360.1, 393 aa)
  (2R)-3-phosphoglycerate + ATP = (2R)-3-phospho-glyceroyl phosphate + ADP
- GpmI, Phosphoglycerate mutase, BPG-independent (COG0696; EC 5.4.2.12): HUE57_RS03380 (WP_078484096.1, 518 aa)
  (2R)-2-phosphoglycerate = (2R)-3-phosphoglycerate
- Eno, Enolase (COG0148; EC 4.2.1.11): HUE57_RS12880 (WP_078482959.1, 427 aa)
  (2R)-2-phosphoglycerate = phosphoenolpyruvate + H2O
- PykF, Pyruvate kinase (COG0469; EC 2.7.1.40): HUE57_RS00165 (WP_078482359.1, 483 aa), HUE57_RS01555 (WP_078483695.1, 485 aa)
  pyruvate + ATP = phosphoenolpyruvate + ADP + H(+)
Not found in this genome: Hxk (COG5026), OxdD (COG2140), Pfk2 (COG4809), Fba1 (COG3588), FbaB (COG1830), GpmA (COG0588), ApgM (COG3635)
